Transport, extracellular in synthetic bacterium JCVI-Syn3A
Subsystem of mmsyn_V5_bmb_sw_exnh3_13 (SystemsBioinformatics/ecmtool), a genome-scale metabolic model of synthetic bacterium JCVI-Syn3A. It holds 21 reactions and 6 genes.
The model file names no subsystems; reactions are grouped by the subsystem or pathway that their identifiers have in BiGG, VMH, KEGG or MetaCyc, so a group may be only a fragment of its pathway.

reaction | equation | compartment | EC | gene rule | PMID
L lactate reversible transport via proton symport | H+ [cytosol] + L-Lactate [cytosol] => H+ [extracellular space] + L-Lactate [extracellular space] | several | - | - | -
PYRt2r | H+ [cytosol] + Pyruvate [cytosol] => H+ [extracellular space] + Pyruvate [extracellular space] | several | - | - | -
Glycerol transport via channel | Glycerol [extracellular space] => Glycerol [cytosol] | several | - | - | -
Acetaldehyde reversible transport | Acetaldehyde [cytosol] => Acetaldehyde [extracellular space] | several | - | - | -
Formate transport via diffusion | Formate [cytosol] => Formate [extracellular space] | several | - | - | -
NACabc | ATP [cytosol] + H2O [cytosol] + Nicotinate [extracellular space] => ADP [cytosol] + H+ [cytosol] + Nicotinate [cytosol] + Phosphate [cytosol] | several | - | MMSYN1_0641 and MMSYN1_0642 and MMSYN1_0643 and MMSYN1_0314 | -
GUAt2 | Guanine [extracellular space] + H+ [extracellular space] => Guanine [cytosol] + H+ [cytosol] | several | - | - | -
Sodium transport (uniport) | Sodium [extracellular space] => Sodium [cytosol] | several | - | - | -
NAt3 | H+ [extracellular space] + Sodium [cytosol] => H+ [cytosol] + Sodium [extracellular space] | several | - | - | -
Proton diffusion | H+ [extracellular space] => H+ [cytosol] | several | - | - | -
L arganine reversible transport via proton symport | L-Arginine [extracellular space] + H+ [extracellular space] => L-Arginine [cytosol] + H+ [cytosol] | several | - | MMSYN1_0876 or MMSYN1_0878 | -
L cysteine reversible transport via proton symport | L-Cysteine [extracellular space] + H+ [extracellular space] => L-Cysteine [cytosol] + H+ [cytosol] | several | - | MMSYN1_0876 or MMSYN1_0878 | -
Glycine reversible transport via proton symport | Glycine [extracellular space] + H+ [extracellular space] => Glycine [cytosol] + H+ [cytosol] | several | - | MMSYN1_0876 or MMSYN1_0878 | -
L alanine reversible transport via proton symport | L-Alanine [extracellular space] + H+ [extracellular space] => L-Alanine [cytosol] + H+ [cytosol] | several | - | MMSYN1_0876 or MMSYN1_0878 | -
L glutamine reversible transport via proton symport | L-Glutamine [extracellular space] + H+ [extracellular space] => L-Glutamine [cytosol] + H+ [cytosol] | several | - | MMSYN1_0876 or MMSYN1_0878 | -
L lysine reversible transport via proton symport | H+ [extracellular space] + L-Lysine [extracellular space] => H+ [cytosol] + L-Lysine [cytosol] | several | - | MMSYN1_0876 or MMSYN1_0878 | -
L proline reversible transport via proton symport | H+ [extracellular space] + L-Proline [extracellular space] => H+ [cytosol] + L-Proline [cytosol] | several | - | MMSYN1_0876 or MMSYN1_0878 | -
L methionine reversible transport via proton symport | H+ [extracellular space] + L-Methionine [extracellular space] => H+ [cytosol] + L-Methionine [cytosol] | several | - | MMSYN1_0876 or MMSYN1_0878 | -
O2 transport  diffusion | O2 [extracellular space] => O2 [cytosol] | several | - | - | -
CO2 transporter via diffusion | CO2 [cytosol] => CO2 [extracellular space] | several | - | - | -
H2O transport via diffusion | H2O [cytosol] => H2O [extracellular space] | several | - | - | -